Organism: Fragaria vesca
Source: MapMan bin assignment (PLAZA 5.0)

Genes assigned to this bin (3):
- FvH4_1g11431
- FvH4_2g17680
- FvH4_1g11450

MapMan bin: Protein homeostasis > protein quality control > ribosome-associated chaperone activities > co-chaperone (ZRF)
Identifier: 19.1.2.3
Parent bin: Protein homeostasis > protein quality control > ribosome-associated chaperone activities
